Pathway: Glycerolipid metabolism - Fuscovulum ytuae
KEGG pathway fyt00561
Organism: Fuscovulum ytuae (Prokaryotes > Bacteria > Alphaproteobacteria > Fuscovulum)
Derived from the reference map by orthology, which does not show that the pathway is active here.
Only part of this genome's gene assignments is listed here.
Class: Metabolism > Lipid metabolism

Reactions:
* 1-Acyl-sn-glycerol 3-phosphate => Phosphatidate. Phosphatidate + CoA <=> 1-Acyl-sn-glycerol 3-phosphate + Acyl-CoA (R02241, EC 2.3.1.51). Catalysed by 1-acyl-sn-glycerol-3-phosphate acyltransferase: QF092_14535.
* Glycerol => sn-Glycerol 3-phosphate. ATP + Glycerol <=> ADP + sn-Glycerol 3-phosphate (R00847, EC 2.7.1.30). Catalysed by glycerol kinase: glpK (QF092_16850).
* Acyl phosphate + sn-Glycerol 3-phosphate => 1-Acyl-sn-glycerol 3-phosphate. Acyl phosphate + sn-Glycerol 3-phosphate <=> 1-Acyl-sn-glycerol 3-phosphate + Orthophosphate (R12241, EC 2.3.1.275). Catalysed by acyl phosphate:glycerol-3-phosphate acyltransferase: plsY (QF092_16205).
* 1,2-Diacyl-sn-glycerol => Phosphatidate. ATP + 1,2-Diacyl-sn-glycerol <=> ADP + Phosphatidate (R02240, EC 2.7.1.107). Catalysed by diacylglycerol kinase (ATP): QF092_00840.
* Digalactosyl-diacylglycerol => 1,2-Diacyl-3-beta-D-galactosyl-sn-glycerol. Digalactosyl-diacylglycerol + H2O <=> 1,2-Diacyl-3-beta-D-galactosyl-sn-glycerol + D-Galactose (R04470, EC 3.2.1.22). Catalysed by alpha-galactosidase: QF092_11205.
* Glycerone => Glycerone phosphate. ATP + Glycerone <=> ADP + Glycerone phosphate (R01011, EC 2.7.1.29). Catalysed by glycerone kinase: QF092_01880.
* D-Glyceraldehyde <=> D-Glycerate. D-Glyceraldehyde + NAD+ + H2O <=> D-Glycerate + NADH + H+ (R01752, EC 1.2.1.3). Catalysed by aldehyde dehydrogenase (NAD+): QF092_02115, QF092_14170, QF092_16260.
* D-Glycerate => 2-Phospho-D-glycerate. D-Glycerate + ATP <=> 2-Phospho-D-glycerate + ADP (R08572, EC 2.7.1.165). Catalysed by glycerate 2-kinase: QF092_01480.
* Acyl-[acyl-carrier protein] => Acyl phosphate. Acyl-[acyl-carrier protein] + Orthophosphate <=> Acyl phosphate + Acyl-carrier protein (R12240, EC 2.3.1.274). Catalysed by phosphate acyltransferase: plsX (QF092_03715).
